DNA replication in Entomoplasma ellychniae

Class: Genetic information processing. Proteins placed by automatic annotation (unreviewed entries).

Member: ribonucleoside-diphosphate reductase (EC 1.17.4.1). Genes: nrdF (EELLY_v1c00370, A0A8E2QWT1), nrdE (EELLY_v1c00390, A0A8E2UAG1)
  a 2'-deoxyribonucleoside 5'-diphosphate + [thioredoxin]-disulfide + H2O = a ribonucleoside 5'-diphosphate + [thioredoxin]-dithiol [RHEA:23252]
